# Monobactam biosynthesis - Candidatus Mycobacterium wuenschmannii
KEGG pathway mwu00261
Organism: Candidatus Mycobacterium wuenschmannii (Prokaryotes > Bacteria > Actinomycetota > Mycobacterium)
Genes are placed on KEGG's reference pathway by orthology. The organism may not use every step.
Class: Metabolism > Biosynthesis of other secondary metabolites

Monobactams are beta-lactam antibiotics containing a monocyclic beta-lactam nucleus, which is structurally different from penicillin and cephalosporin core structures with another fused ring. This diagram shows biosynthesis of nocardicin A, a naturally occurring monobactam, via the pentapeptide formed by condensation of L-4-hydroxyphenylglycine (L-pHPG), L-arginine and L-serine. Other naturally occurring monobactams are also shown but the biosynthetic pathway is not yet fully characterized. Sulfazecin and other 3-aminomonobactamic acid derivatives are derived from serine or threonine, and tabtoxinine-beta-lactam is a phytotoxin. Aztreonam, a synthetic monobactam originally isolated as SQ 26,180 from Chromobacterium violaceum, is the first clinically used monobactam.

## Reactions
* L-4-Hydroxyphenylglycine + L-Arginine + L-Serine => Nocardicin G. 5 ATP + 3 L-4-Hydroxyphenylglycine + L-Arginine + L-Serine + H2O <=> 5 AMP + 5 Diphosphate + Nocardicin G + L-4-Hydroxyphenylglycyl-L-arginine (R10880). Catalysed by MbtH protein: PT015_08085.
* L-Aspartate => 4-Phospho-L-aspartate. ATP + L-Aspartate <=> ADP + 4-Phospho-L-aspartate (R00480, EC 2.7.2.4). Catalysed by aspartate kinase: PT015_16335.
* Sulfate => Adenylyl sulfate. ATP + Sulfate <=> Diphosphate + Adenylyl sulfate (R00529, EC 2.7.7.4). Catalysed by bifunctional enzyme CysN/CysC: cysC (PT015_10420), cysC (PT015_11190); sulfate adenylyltransferase subunit 2: cysD (PT015_10425), cysD (PT015_11185).
* Pyruvate + L-Aspartate 4-semialdehyde => (2S,4S)-4-Hydroxy-2,3,4,5-tetrahydrodipicolinate. L-Aspartate 4-semialdehyde + Pyruvate <=> (2S,4S)-4-Hydroxy-2,3,4,5-tetrahydrodipicolinate + H2O (R10147, EC 4.3.3.7). Catalysed by 4-hydroxy-tetrahydrodipicolinate synthase: dapA (PT015_02445), PT015_17960, PT015_22995.
* (2S,4S)-4-Hydroxy-2,3,4,5-tetrahydrodipicolinate => 2,3,4,5-Tetrahydrodipicolinate. 2,3,4,5-Tetrahydrodipicolinate + NAD+ + H2O <=> (2S,4S)-4-Hydroxy-2,3,4,5-tetrahydrodipicolinate + NADH + H+ (R04198, EC 1.17.1.8). Catalysed by 4-hydroxy-tetrahydrodipicolinate reductase: dapB (PT015_02285), PT015_07630.
* (2S,4S)-4-Hydroxy-2,3,4,5-tetrahydrodipicolinate => 2,3,4,5-Tetrahydrodipicolinate. 2,3,4,5-Tetrahydrodipicolinate + NADP+ + H2O <=> (2S,4S)-4-Hydroxy-2,3,4,5-tetrahydrodipicolinate + NADPH + H+ (R04199, EC 1.17.1.8). Catalysed by 4-hydroxy-tetrahydrodipicolinate reductase: dapB, PT015_07630.

## Other genes on the map
* PT015_16330: aspartate-semialdehyde dehydrogenase [K00133; EC 1.2.1.11]
